Phosphatidylethanolamine biosynthesis in Callaeas wilsoni

Class: Phospholipid metabolism. Proteins placed by automatic annotation (unreviewed entries).

Other members. Genes: Pisd (CALWIL_R11362, A0A7L4KIT9), Pcyt2 (CALWIL_R02845, A0A7L4LQD5)
